# Cc03_g02580 targets

Organism: Coffea canephora
Source: PlantRegMap
Method: promoter scan with the factor's binding motif, no further support

Genes with the motif in their promoter (97):
Cc00_g07590 Cc04_g15360 Cc01_g14800 Cc01_g20430 Cc06_g00760 Cc04_g03090 Cc11_g06510 Cc06_g05550 Cc11_g13070 Cc02_g38970 Cc03_g07280 Cc01_g10020 Cc03_g10290 Cc11_g16690 Cc09_g02560 Cc06_g01040 Cc09_g10100 Cc02_g23040 Cc01_g20180 Cc04_g05980 Cc10_g13990 Cc10_g00820 Cc02_g19440 Cc08_g12960 Cc00_g20770
Cc02_g29030 Cc02_g17390 Cc00_g34660 Cc08_g16230 Cc08_g11560 Cc09_g07380 Cc11_g14420 Cc02_g20890 Cc11_g01840 Cc02_g19940 Cc07_g07120 Cc07_g11090 Cc07_g20900 Cc03_g05190 Cc07_g01590 Cc02_g06410 Cc08_g08550 Cc02_g20030 Cc01_g14790 Cc06_g02440 Cc00_g10500 Cc09_g08520 Cc01_g16020 Cc02_g11690 Cc07_g09360
Cc00_g25650 Cc01_g21060 Cc00_g28850 Cc10_g05210 Cc10_g08440 Cc07_g02480 Cc03_g09140 Cc06_g03540 Cc07_g03390 Cc05_g05260 Cc00_g24750 Cc06_g00800 Cc06_g12220 Cc01_g13550 Cc00_g25220 Cc01_g19080 Cc06_g08700 Cc06_g01560 Cc01_g15620 Cc07_g20620 Cc08_g15040 Cc06_g01090 Cc08_g00100 Cc11_g14210 Cc06_g08940
Cc02_g18240 Cc00_g33480 Cc06_g09950 Cc08_g01110 Cc02_g01120 Cc03_g15550 Cc11_g10810 Cc01_g20380 Cc01_g06910 Cc06_g09680 Cc02_g07210 Cc09_g03670 Cc07_g12490 Cc03_g07510 Cc01_g15990 Cc02_g03640 Cc10_g01970 Cc06_g04250 Cc10_g16000 Cc00_g34400 Cc02_g03530 Cc06_g11520
